# Glycine, serine and threonine metabolism - Candidatus Tremblaya phenacola
KEGG pathway tpj00260
Organism: Candidatus Tremblaya phenacola (Prokaryotes > Bacteria > Betaproteobacteria > Tremblayella)
The steps and any description are KEGG's general ones. This genome's genes are matched to them by orthology.
Class: Metabolism > Amino acid metabolism

Threonine biosynthesis, aspartate => homoserine => threonine (module M00018, complete in this genome):
1) L-Aspartate => 4-Phospho-L-aspartate. ATP + L-Aspartate <=> ADP + 4-Phospho-L-aspartate (R00480, EC 2.7.2.4). Catalysed by aspartate kinase: lysC (TPPAVE_089).
2) 4-Phospho-L-aspartate => L-Aspartate 4-semialdehyde. L-Aspartate 4-semialdehyde + Orthophosphate + NADP+ <=> 4-Phospho-L-aspartate + NADPH + H+ (R02291, EC 1.2.1.11). Catalysed by aspartate-semialdehyde dehydrogenase: asd (TPPAVE_004).
3) L-Aspartate 4-semialdehyde <=> L-Homoserine. L-Homoserine + NAD+ <=> L-Aspartate 4-semialdehyde + NADH + H+ (R01773, EC 1.1.1.3). Catalysed by homoserine dehydrogenase: thrA (TPPAVE_113). Alternatively: L-Homoserine + NADP+ <=> L-Aspartate 4-semialdehyde + NADPH + H+ (R01775, EC 1.1.1.3). Catalysed by homoserine dehydrogenase: thrA.
4) L-Homoserine => O-Phospho-L-homoserine. ATP + L-Homoserine <=> ADP + O-Phospho-L-homoserine (R01771, EC 2.7.1.39). Catalysed by homoserine kinase type II: thrB (TPPAVE_012).
5) O-Phospho-L-homoserine => L-Threonine. O-Phospho-L-homoserine + H2O <=> L-Threonine + Orthophosphate (R01466, EC 4.2.3.1). Catalysed by threonine synthase: thrC (TPPAVE_114).

Further reactions:
  L-Serine => L-Tryptophan. L-Serine + Indoleglycerol phosphate <=> L-Tryptophan + D-Glyceraldehyde 3-phosphate + H2O (R02722, EC 4.2.1.20). Catalysed by tryptophan synthase alpha chain: trpA (TPPAVE_007); tryptophan synthase beta chain: trpB (TPPAVE_006).

Modules complete in this genome:
  Threonine biosynthesis, aspartate => homoserine => threonine (M00018)
